Pathway: Folate biosynthesis - Candidatus Bandiella numerosa
KEGG pathway bnu00790
Organism: Candidatus Bandiella numerosa (Prokaryotes > Bacteria > Alphaproteobacteria > Bandiella)
Derived from the reference map by orthology, which does not show that the pathway is active here.
Class: Metabolism > Metabolism of cofactors and vitamins

## Tetrahydrofolate biosynthesis, GTP => THF (module M00126, partly present)
(1) GTP => Formamidopyrimidine nucleoside triphosphate. GTP + H2O <=> Formamidopyrimidine nucleoside triphosphate (R00428, EC 3.5.4.16). Catalysed by GTP cyclohydrolase IA: folE (N3Z17_03070).
(2) Formamidopyrimidine nucleoside triphosphate => 2,5-Diaminopyrimidine nucleoside triphosphate. Formamidopyrimidine nucleoside triphosphate + H2O <=> 2,5-Diaminopyrimidine nucleoside triphosphate + Formate (R05046, EC 3.5.4.16). Catalysed by GTP cyclohydrolase IA: folE.
(3) 2,5-Diaminopyrimidine nucleoside triphosphate <=> 2,5-Diamino-6-(5'-triphosphoryl-3',4'-trihydroxy-2'-oxopentyl)-amino-4-oxopyrimidine (R05048, EC 3.5.4.16). Catalysed by GTP cyclohydrolase IA: folE.
(4) 2,5-Diamino-6-(5'-triphosphoryl-3',4'-trihydroxy-2'-oxopentyl)-amino-4-oxopyrimidine => 7,8-Dihydroneopterin 3'-triphosphate. 7,8-Dihydroneopterin 3'-triphosphate + H2O <=> 2,5-Diamino-6-(5'-triphosphoryl-3',4'-trihydroxy-2'-oxopentyl)-amino-4-oxopyrimidine (R04639, EC 3.5.4.16). Catalysed by GTP cyclohydrolase IA: folE.
(5) 7,8-Dihydroneopterin 3'-triphosphate => Dihydroneopterin phosphate. Reaction R04638. No gene is listed for this step.
(6) Dihydroneopterin phosphate => 7,8-Dihydroneopterin. Reaction R04621. No gene is listed for this step.
(7) 7,8-Dihydroneopterin => 6-(Hydroxymethyl)-7,8-dihydropterin. 7,8-Dihydroneopterin <=> Glycolaldehyde + 6-(Hydroxymethyl)-7,8-dihydropterin (R03504, EC 4.1.2.25). Catalysed by 7,8-dihydroneopterin aldolase/epimerase/oxygenase: N3Z17_03705.
(8) 6-(Hydroxymethyl)-7,8-dihydropterin => 6-Hydroxymethyl-7,8-dihydropterin diphosphate. ATP + 6-(Hydroxymethyl)-7,8-dihydropterin <=> AMP + 6-Hydroxymethyl-7,8-dihydropterin diphosphate (R03503, EC 2.7.6.3). Catalysed by 2-amino-4-hydroxy-6-hydroxymethyldihydropteridine diphosphokinase: folK (N3Z17_01975).
(9) From the product of step 7: 6-(Hydroxymethyl)-7,8-dihydropterin => Dihydropteroate. 6-(Hydroxymethyl)-7,8-dihydropterin + 4-Aminobenzoate <=> Dihydropteroate + H2O (R03066, EC 2.5.1.15). Catalysed by dihydropteroate synthase: folP (N3Z17_06865).
(10) From the product of step 8: 6-Hydroxymethyl-7,8-dihydropterin diphosphate => Dihydropteroate. 6-Hydroxymethyl-7,8-dihydropterin diphosphate + 4-Aminobenzoate <=> Diphosphate + Dihydropteroate (R03067, EC 2.5.1.15). Catalysed by dihydropteroate synthase: folP.
(11) Dihydropteroate => Dihydrofolate. ATP + Dihydropteroate + L-Glutamate <=> ADP + Orthophosphate + Dihydrofolate (R02237, EC 6.3.2.12, 6.3.2.17). Catalysed by dihydrofolate synthase / folylpolyglutamate synthase: N3Z17_03850.
(12) Dihydrofolate <=> Tetrahydrofolate. Reaction R00936 or R00939. No gene is listed for this step.

## PreQ1 biosynthesis, GTP => 7-Aminomethyl-7-deazaguanine (module M00988, partly present)
(1) GTP => Formamidopyrimidine nucleoside triphosphate. Reaction R00428 (folE), as in step 1 of module M00126.
(2) Formamidopyrimidine nucleoside triphosphate => 2,5-Diaminopyrimidine nucleoside triphosphate. Reaction R05046 (folE), as in step 2 of module M00126.
(3) 2,5-Diaminopyrimidine nucleoside triphosphate => 2,5-Diamino-6-(5'-triphosphoryl-3',4'-trihydroxy-2'-oxopentyl)-amino-4-oxopyrimidine. Reaction R05048 (folE), as in step 3 of module M00126.
(4) 2,5-Diamino-6-(5'-triphosphoryl-3',4'-trihydroxy-2'-oxopentyl)-amino-4-oxopyrimidine => 7,8-Dihydroneopterin 3'-triphosphate. Reaction R04639 (folE), as in step 4 of module M00126.
(5) 7,8-Dihydroneopterin 3'-triphosphate => 6-Carboxy-5,6,7,8-tetrahydropterin. 7,8-Dihydroneopterin 3'-triphosphate + H2O <=> 6-Carboxy-5,6,7,8-tetrahydropterin + Acetaldehyde + Triphosphate (R09959, EC 4.1.2.50). Catalysed by 6-pyruvoyltetrahydropterin/6-carboxytetrahydropterin synthase: N3Z17_01630.
(6) 6-Carboxy-5,6,7,8-tetrahydropterin => 7-Carboxy-7-carbaguanine. 6-Carboxy-5,6,7,8-tetrahydropterin <=> 7-Carboxy-7-carbaguanine + Ammonia (R10002, EC 4.3.99.3). Catalysed by 7-carboxy-7-deazaguanine synthase: N3Z17_02505.
(7) 7-Carboxy-7-carbaguanine => 7-Cyano-7-carbaguanine. Reaction R09978. No gene is listed for this step.
(8) 7-Cyano-7-carbaguanine => 7-Aminomethyl-7-carbaguanine. 7-Aminomethyl-7-carbaguanine + 2 NADP+ <=> 7-Cyano-7-carbaguanine + 2 NADPH + 2 H+ (R07605, EC 1.7.1.13). Catalysed by 7-cyano-7-deazaguanine reductase: queF (N3Z17_02925).

## Further reactions
- GTP => 2,5-Diamino-6-(5-phospho-D-ribosylamino)pyrimidin-4(3H)-one. GTP + 4 H2O <=> Formate + 2,5-Diamino-6-(5-phospho-D-ribosylamino)pyrimidin-4(3H)-one + 2 Orthophosphate (R00425, EC 3.5.4.25). Catalysed by GTP cyclohydrolase II: N3Z17_02490; 3,4-dihydroxy 2-butanone 4-phosphate synthase / GTP cyclohydrolase II: ribB (N3Z17_03805).
- 7,8-Dihydroneopterin 3'-triphosphate => 6-Pyruvoyltetrahydropterin. 7,8-Dihydroneopterin 3'-triphosphate <=> 6-Pyruvoyltetrahydropterin + Triphosphate (R04286, EC 4.2.3.12). Catalysed by 6-pyruvoyltetrahydropterin/6-carboxytetrahydropterin synthase: N3Z17_01630.
- 7,8-Dihydroneopterin => 7,8-Dihydroxanthopterin. 7,8-Dihydroneopterin + Oxygen <=> 7,8-Dihydroxanthopterin + Formate + Glycolaldehyde (R11037, EC 1.13.11.81). Catalysed by 7,8-dihydroneopterin aldolase/epimerase/oxygenase: N3Z17_03705.
- 7,8-Dihydroneopterin <=> 7,8-Dihydromonapterin (R11073, EC 5.1.99.8). Catalysed by 7,8-dihydroneopterin aldolase/epimerase/oxygenase: N3Z17_03705.
- Tetrahydrofolate <=> THF-L-glutamate. ATP + Tetrahydrofolate + L-Glutamate <=> ADP + Orthophosphate + THF-L-glutamate (R00942, EC 6.3.2.17). Catalysed by dihydrofolate synthase / folylpolyglutamate synthase: N3Z17_03850.
- 4a-Hydroxytetrahydrobiopterin => Dihydrobiopterin. 4a-Hydroxytetrahydrobiopterin <=> Dihydrobiopterin + H2O (R04734, EC 4.2.1.96). Catalysed by 4a-hydroxytetrahydrobiopterin dehydratase: N3Z17_07190.
- THF-polyglutamate <=> THF-polyglutamate. ATP + THF-polyglutamate(n) + L-Glutamate <=> ADP + Orthophosphate + THF-polyglutamate(n+1) (R04241, EC 6.3.2.17). Catalysed by dihydrofolate synthase / folylpolyglutamate synthase: N3Z17_03850.
